Purine salvage in Ruficoccus ZRK36

Genome GCF_019603315.1 (Verrucomicrobiota); 2 of 5 orthologous groups present.

- Apt, Adenine/guanine phosphoribosyltransferases (COG0503; EC 2.4.2.7): K0V07_RS12660 (WP_220621755.1, 179 aa)
  AMP + diphosphate = 5-phospho-alpha-D-ribose 1-diphosphate + adenine
- HptA, Hypoxanthine-guanine phosphoribosyltransferase (COG0634; EC 2.4.2.8): K0V07_RS15230 (WP_255568016.1, 186 aa)
  IMP + diphosphate = hypoxanthine + 5-phospho-alpha-D-ribose 1-diphosphate
Not found in this genome: DeoD (COG0813), XapA (COG0005), Hpt1 (COG2236)
